Riboflavin biosynthesis in Hymenobacter fodinae

Class: Cofactor biosynthesis. Proteins placed by automatic annotation (unreviewed entries).

Sub-pathway: 2-hydroxy-3-oxobutyl phosphate from D-ribulose 5-phosphate
Step 1 of 1: 3,4-dihydroxy-2-butanone-4-phosphate synthase (EC 4.1.99.12); GTP cyclohydrolase II (EC 3.5.4.25). Genes: ribBA (EU556_23500, A0A4Z0P2N7)
  D-ribulose 5-phosphate = (2S)-2-hydroxy-3-oxobutyl phosphate + formate + H(+) [RHEA:18457]
  GTP + 4 H2O = 2,5-diamino-6-hydroxy-4-(5-phosphoribosylamino)-pyrimidine + formate + 2 phosphate + 3 H(+) [RHEA:23704]

Sub-pathway: 5-amino-6-(D-ribitylamino)uracil from GTP
Step 2 of 4: diaminohydroxyphosphoribosylaminopyrimidine deaminase (EC 3.5.4.26); 5-amino-6-(5-phosphoribosylamino)uracil reductase (EC 1.1.1.193). Genes: ribD (EU556_19655, A0A4Z0P326)
  2,5-diamino-6-hydroxy-4-(5-phosphoribosylamino)-pyrimidine + H2O + H(+) = 5-amino-6-(5-phospho-D-ribosylamino)uracil + NH4(+) [RHEA:21868]
  5-amino-6-(5-phospho-D-ribitylamino)uracil + NADP(+) = 5-amino-6-(5-phospho-D-ribosylamino)uracil + NADPH + H(+) [RHEA:17845]

Sub-pathway: riboflavin from 2-hydroxy-3-oxobutyl phosphate and 5-amino-6-(D-ribitylamino)uracil
Step 1 of 2: 6,7-dimethyl-8-ribityllumazine synthase (EC 2.5.1.78). Genes: ribH (EU556_00225, A0A4Z0PAL3)
  (2S)-2-hydroxy-3-oxobutyl phosphate + 5-amino-6-(D-ribitylamino)uracil = 6,7-dimethyl-8-(1-D-ribityl)lumazine + phosphate + 2 H2O + H(+) [RHEA:26152]
